L-histidine biosynthesis in Okibacterium fritillariae

Class: Amino-acid biosynthesis. Proteins placed by automatic annotation (unreviewed entries).

Sub-pathway: L-histidine from 5-phospho-alpha-D-ribose 1-diphosphate
Step 1 of 9: ATP phosphoribosyltransferase (EC 2.4.2.17). Genes: hisG (SAMN06309945_1568, A0A1T5JIH6)
  1-(5-phospho-beta-D-ribosyl)-ATP + diphosphate = 5-phospho-alpha-D-ribose 1-diphosphate + ATP [RHEA:18473]
Step 2 of 9: phosphoribosyl-ATP diphosphatase (EC 3.6.1.31). Genes: hisE (SAMN06309945_1567, A0A1T5JIF4)
  1-(5-phospho-beta-D-ribosyl)-ATP + H2O = 1-(5-phospho-beta-D-ribosyl)-5'-AMP + diphosphate + H(+) [RHEA:22828]
Step 3 of 9: phosphoribosyl-AMP cyclohydrolase (EC 3.5.4.19); phosphoribosyl-ATP diphosphatase (EC 3.6.1.31). Genes: hisI (SAMN06309945_1570, A0A1T5JHV2)
  1-(5-phospho-beta-D-ribosyl)-5'-AMP + H2O = 1-(5-phospho-beta-D-ribosyl)-5-[(5-phospho-beta-D-ribosylamino)methylideneamino]imidazole-4-carboxamide [RHEA:20049]
  1-(5-phospho-beta-D-ribosyl)-ATP + H2O = 1-(5-phospho-beta-D-ribosyl)-5'-AMP + diphosphate + H(+) [RHEA:22828]
Step 4 of 9: 1-(5-phosphoribosyl)-5-[(5-phosphoribosylamino)methylideneamino]imidazole-4-carboxamide isomerase (EC 5.3.1.16). Genes: hisA (SAMN06309945_2422, A0A1T5KNV8)
  1-(5-phospho-beta-D-ribosyl)-5-[(5-phospho-beta-D-ribosylamino)methylideneamino]imidazole-4-carboxamide = 5-[(5-phospho-1-deoxy-D-ribulos-1-ylimino)methylamino]-1-(5-phospho-beta-D-ribosyl)imidazole-4-carboxamide [RHEA:15469]
Step 5 of 9: imidazole glycerol-phosphate synthase (EC 4.3.2.10). Genes: hisF (SAMN06309945_1569, A0A1T5JI17)
  5-[(5-phospho-1-deoxy-D-ribulos-1-ylimino)methylamino]-1-(5-phospho-beta-D-ribosyl)imidazole-4-carboxamide + L-glutamine = D-erythro-1-(imidazol-4-yl)glycerol 3-phosphate + 5-amino-1-(5-phospho-beta-D-ribosyl)imidazole-4-carboxamide + L-glutamate + H(+) [RHEA:24793]
Step 5 of 9: imidazole glycerol-phosphate synthase (EC 4.3.2.10); glutaminase (EC 3.5.1.2). Genes: hisH (SAMN06309945_2421, A0A1T5KMW2)
  5-[(5-phospho-1-deoxy-D-ribulos-1-ylimino)methylamino]-1-(5-phospho-beta-D-ribosyl)imidazole-4-carboxamide + L-glutamine = D-erythro-1-(imidazol-4-yl)glycerol 3-phosphate + 5-amino-1-(5-phospho-beta-D-ribosyl)imidazole-4-carboxamide + L-glutamate + H(+) [RHEA:24793]
  L-glutamine + H2O = L-glutamate + NH4(+) [RHEA:15889]
Step 6 of 9: imidazoleglycerol-phosphate dehydratase (EC 4.2.1.19). Genes: hisB (SAMN06309945_2420, A0A1T5KNA6)
  D-erythro-1-(imidazol-4-yl)glycerol 3-phosphate = 3-(imidazol-4-yl)-2-oxopropyl phosphate + H2O [RHEA:11040]
Step 7 of 9: histidinol-phosphate transaminase (EC 2.6.1.9). Genes: hisC (SAMN06309945_2419, A0A1T5KMQ6)
  L-histidinol phosphate + 2-oxoglutarate = 3-(imidazol-4-yl)-2-oxopropyl phosphate + L-glutamate [RHEA:23744]
Step 9 of 9: histidinol dehydrogenase (EC 1.1.1.23). Genes: hisD (SAMN06309945_1700, A0A1T5JMF4)
  L-histidinol + 2 NAD(+) + H2O = L-histidine + 2 NADH + 3 H(+) [RHEA:20641]
